Cornified envelope formation - Puccinia striiformis f. sp. tritici (wheat yellow rust fungus)
KEGG pathway pstr04382
Organism: Puccinia striiformis f. sp. tritici (wheat yellow rust fungus) (Eukaryotes > Fungi > Basidiomycetes > Pucciniomycetes)
Projected from a reference pathway through KEGG orthologs, so not all of it need apply to this organism.
Class: Organismal Systems > Development and regeneration

Genes:
Pst134EA_000714: hypothetical protein [K00654; EC 2.3.1.50]
Pst134EA_019599: hypothetical protein [K00654; EC 2.3.1.50]
Pst134EA_024179: hypothetical protein [K00654; EC 2.3.1.50]
Pst134EA_000972: hypothetical protein [K04708; EC 1.1.1.102]
Pst134EA_013686: hypothetical protein [K00720; EC 2.4.1.80]
Pst134EA_027952: hypothetical protein [K04382; EC 3.1.3.16]
Pst134EA_006848: hypothetical protein [K03456]
Pst134EA_011563: hypothetical protein [K04354]
Pst134EA_013183: hypothetical protein [K11584]
Pst134EA_030383: hypothetical protein [K01372; EC 3.4.22.40]
